A KEGG organism pathway
Organism: Morganella morganii (Prokaryotes > Bacteria > Enterobacteria > Morganella)
Genes are placed on KEGG's reference pathway by orthology. The organism may not use every step.

Reaction sequence 1 (genes listed for only part of it):
(1) Palmitoyl-CoA => trans-Hexadec-2-enoyl-CoA. Palmitoyl-CoA + FAD <=> trans-Hexadec-2-enoyl-CoA + FADH2 (R01279, EC 1.3.99.-). Catalysed by acyl-CoA dehydrogenase: MU9_1264.
(2) trans-Hexadec-2-enoyl-CoA <=> (S)-3-Hydroxyhexadecanoyl-CoA. (S)-3-Hydroxyhexadecanoyl-CoA <=> trans-Hexadec-2-enoyl-CoA + H2O (R04738, EC 4.2.1.17). Catalysed by 3-hydroxyacyl-CoA dehydrogenase / enoyl-CoA hydratase / 3-hydroxybutyryl-CoA epimerase: MU9_2599; 3-hydroxyacyl-CoA dehydrogenase / enoyl-CoA hydratase / 3-hydroxybutyryl-CoA epimerase / enoyl-CoA isomerase: MU9_771.
(3) (S)-3-Hydroxyhexadecanoyl-CoA <=> 3-Oxopalmitoyl-CoA. (S)-3-Hydroxyhexadecanoyl-CoA + NAD+ <=> 3-Oxopalmitoyl-CoA + NADH + H+ (R04737, EC 1.1.1.35). Catalysed by 3-hydroxyacyl-CoA dehydrogenase / enoyl-CoA hydratase / 3-hydroxybutyryl-CoA epimerase: MU9_2599; 3-hydroxyacyl-CoA dehydrogenase / enoyl-CoA hydratase / 3-hydroxybutyryl-CoA epimerase / enoyl-CoA isomerase: MU9_771.
(4) 3-Oxopalmitoyl-CoA <=> Tetradecanoyl-CoA + Acetyl-CoA. Tetradecanoyl-CoA + Acetyl-CoA <=> CoA + 3-Oxopalmitoyl-CoA (R03991, EC 2.3.1.16). Catalysed by acetyl-CoA acyltransferase: MU9_2600, MU9_770.
(5) Tetradecanoyl-CoA => trans-Tetradec-2-enoyl-CoA. Tetradecanoyl-CoA + FAD <=> trans-Tetradec-2-enoyl-CoA + FADH2 (R03990, EC 1.3.99.-). Catalysed by acyl-CoA dehydrogenase: MU9_1264.
(6) trans-Tetradec-2-enoyl-CoA <=> (S)-3-Hydroxytetradecanoyl-CoA. (S)-3-Hydroxytetradecanoyl-CoA <=> trans-Tetradec-2-enoyl-CoA + H2O (R04740, EC 4.2.1.17). Catalysed by 3-hydroxyacyl-CoA dehydrogenase / enoyl-CoA hydratase / 3-hydroxybutyryl-CoA epimerase: MU9_2599; 3-hydroxyacyl-CoA dehydrogenase / enoyl-CoA hydratase / 3-hydroxybutyryl-CoA epimerase / enoyl-CoA isomerase: MU9_771.
(7) (S)-3-Hydroxytetradecanoyl-CoA <=> 3-Oxotetradecanoyl-CoA. (S)-3-Hydroxytetradecanoyl-CoA + NAD+ <=> 3-Oxotetradecanoyl-CoA + NADH (R04739, EC 1.1.1.35). Catalysed by 3-hydroxyacyl-CoA dehydrogenase / enoyl-CoA hydratase / 3-hydroxybutyryl-CoA epimerase: MU9_2599; 3-hydroxyacyl-CoA dehydrogenase / enoyl-CoA hydratase / 3-hydroxybutyryl-CoA epimerase / enoyl-CoA isomerase: MU9_771.
(8) 3-Oxotetradecanoyl-CoA <=> Lauroyl-CoA + Acetyl-CoA. Lauroyl-CoA + Acetyl-CoA <=> CoA + 3-Oxotetradecanoyl-CoA (R03858, EC 2.3.1.16). Catalysed by acetyl-CoA acyltransferase: MU9_2600, MU9_770.
(9) Lauroyl-CoA => 2-trans-Dodecenoyl-CoA. Lauroyl-CoA + FAD <=> 2-trans-Dodecenoyl-CoA + FADH2 (R03857, EC 1.3.99.-). Catalysed by acyl-CoA dehydrogenase: MU9_1264.
(10) 2-trans-Dodecenoyl-CoA <=> (S)-3-Hydroxydodecanoyl-CoA. (S)-3-Hydroxydodecanoyl-CoA <=> 2-trans-Dodecenoyl-CoA + H2O (R04170, EC 4.2.1.17). Catalysed by 3-hydroxyacyl-CoA dehydrogenase / enoyl-CoA hydratase / 3-hydroxybutyryl-CoA epimerase: MU9_2599; 3-hydroxyacyl-CoA dehydrogenase / enoyl-CoA hydratase / 3-hydroxybutyryl-CoA epimerase / enoyl-CoA isomerase: MU9_771.
(11) (S)-3-Hydroxydodecanoyl-CoA <=> 3-Oxododecanoyl-CoA. (S)-3-Hydroxydodecanoyl-CoA + NAD+ <=> 3-Oxododecanoyl-CoA + NADH + H+ (R04741, EC 1.1.1.35). Catalysed by 3-hydroxyacyl-CoA dehydrogenase / enoyl-CoA hydratase / 3-hydroxybutyryl-CoA epimerase: MU9_2599; 3-hydroxyacyl-CoA dehydrogenase / enoyl-CoA hydratase / 3-hydroxybutyryl-CoA epimerase / enoyl-CoA isomerase: MU9_771.
(12) 3-Oxododecanoyl-CoA <=> Decanoyl-CoA + Acetyl-CoA. Decanoyl-CoA + Acetyl-CoA <=> CoA + 3-Oxododecanoyl-CoA (R04742, EC 2.3.1.16). Catalysed by acetyl-CoA acyltransferase: MU9_2600, MU9_770.
(13) Decanoyl-CoA => trans-Dec-2-enoyl-CoA. Decanoyl-CoA + FAD <=> trans-Dec-2-enoyl-CoA + FADH2 (R04754, EC 1.3.99.-). Catalysed by acyl-CoA dehydrogenase: MU9_1264.
(14) trans-Dec-2-enoyl-CoA <=> (S)-Hydroxydecanoyl-CoA. (S)-Hydroxydecanoyl-CoA <=> trans-Dec-2-enoyl-CoA + H2O (R04744, EC 4.2.1.17). Catalysed by 3-hydroxyacyl-CoA dehydrogenase / enoyl-CoA hydratase / 3-hydroxybutyryl-CoA epimerase: MU9_2599; 3-hydroxyacyl-CoA dehydrogenase / enoyl-CoA hydratase / 3-hydroxybutyryl-CoA epimerase / enoyl-CoA isomerase: MU9_771.
(15) (S)-Hydroxydecanoyl-CoA <=> 3-Oxodecanoyl-CoA. Reaction R04743. No gene is listed for this step.
(16) 3-Oxodecanoyl-CoA <=> Octanoyl-CoA + Acetyl-CoA. Octanoyl-CoA + Acetyl-CoA <=> CoA + 3-Oxodecanoyl-CoA (R03778, EC 2.3.1.16). Catalysed by acetyl-CoA acyltransferase: MU9_2600, MU9_770.
(17) Octanoyl-CoA => trans-Oct-2-enoyl-CoA. Octanoyl-CoA + FAD <=> trans-Oct-2-enoyl-CoA + FADH2 (R03777, EC 1.3.99.-). Catalysed by acyl-CoA dehydrogenase: MU9_1264.
(18) trans-Oct-2-enoyl-CoA <=> (S)-3-Hydroxyoctanoyl-CoA. (S)-3-Hydroxyoctanoyl-CoA <=> trans-Oct-2-enoyl-CoA + H2O (R04746, EC 4.2.1.17). Catalysed by 3-hydroxyacyl-CoA dehydrogenase / enoyl-CoA hydratase / 3-hydroxybutyryl-CoA epimerase: MU9_2599; 3-hydroxyacyl-CoA dehydrogenase / enoyl-CoA hydratase / 3-hydroxybutyryl-CoA epimerase / enoyl-CoA isomerase: MU9_771.
(19) (S)-3-Hydroxyoctanoyl-CoA <=> 3-Oxooctanoyl-CoA. (S)-3-Hydroxyoctanoyl-CoA + NAD+ <=> 3-Oxooctanoyl-CoA + NADH + H+ (R04745, EC 1.1.1.35). Catalysed by 3-hydroxyacyl-CoA dehydrogenase / enoyl-CoA hydratase / 3-hydroxybutyryl-CoA epimerase: MU9_2599; 3-hydroxyacyl-CoA dehydrogenase / enoyl-CoA hydratase / 3-hydroxybutyryl-CoA epimerase / enoyl-CoA isomerase: MU9_771.
(20) 3-Oxooctanoyl-CoA <=> Hexanoyl-CoA + Acetyl-CoA. Hexanoyl-CoA + Acetyl-CoA <=> CoA + 3-Oxooctanoyl-CoA (R04747, EC 2.3.1.16). Catalysed by acetyl-CoA acyltransferase: MU9_2600, MU9_770.
(21) Hexanoyl-CoA => trans-Hex-2-enoyl-CoA. Hexanoyl-CoA + FAD <=> trans-Hex-2-enoyl-CoA + FADH2 (R04751, EC 1.3.99.-). Catalysed by acyl-CoA dehydrogenase: MU9_1264.
(22) trans-Hex-2-enoyl-CoA <=> (S)-Hydroxyhexanoyl-CoA. (S)-Hydroxyhexanoyl-CoA <=> trans-Hex-2-enoyl-CoA + H2O (R04749, EC 4.2.1.17). Catalysed by 3-hydroxyacyl-CoA dehydrogenase / enoyl-CoA hydratase / 3-hydroxybutyryl-CoA epimerase: MU9_2599; 3-hydroxyacyl-CoA dehydrogenase / enoyl-CoA hydratase / 3-hydroxybutyryl-CoA epimerase / enoyl-CoA isomerase: MU9_771.
(23) (S)-Hydroxyhexanoyl-CoA <=> 3-Oxohexanoyl-CoA. (S)-Hydroxyhexanoyl-CoA + NAD+ <=> 3-Oxohexanoyl-CoA + NADH + H+ (R04748, EC 1.1.1.35). Catalysed by 3-hydroxyacyl-CoA dehydrogenase / enoyl-CoA hydratase / 3-hydroxybutyryl-CoA epimerase: MU9_2599; 3-hydroxyacyl-CoA dehydrogenase / enoyl-CoA hydratase / 3-hydroxybutyryl-CoA epimerase / enoyl-CoA isomerase: MU9_771.
(24) 3-Oxohexanoyl-CoA <=> Butanoyl-CoA + Acetyl-CoA. Acetyl-CoA + Butanoyl-CoA <=> CoA + 3-Oxohexanoyl-CoA (R01177, EC 2.3.1.16, 2.3.1.9). Catalysed by acetyl-CoA C-acetyltransferase: MU9_369; acetyl-CoA acyltransferase: MU9_2600, MU9_770.
(25) Butanoyl-CoA => Crotonoyl-CoA. Butanoyl-CoA + FAD <=> FADH2 + Crotonoyl-CoA (R01175, EC 1.3.99.-). Catalysed by acyl-CoA dehydrogenase: MU9_1264.
(26) Crotonoyl-CoA <=> (S)-3-Hydroxybutanoyl-CoA. (S)-3-Hydroxybutanoyl-CoA <=> Crotonoyl-CoA + H2O (R03026, EC 4.2.1.17). Catalysed by 3-hydroxyacyl-CoA dehydrogenase / enoyl-CoA hydratase / 3-hydroxybutyryl-CoA epimerase: MU9_2599; 3-hydroxyacyl-CoA dehydrogenase / enoyl-CoA hydratase / 3-hydroxybutyryl-CoA epimerase / enoyl-CoA isomerase: MU9_771.
(27) (S)-3-Hydroxybutanoyl-CoA <=> Acetoacetyl-CoA. (S)-3-Hydroxybutanoyl-CoA + NAD+ <=> Acetoacetyl-CoA + NADH + H+ (R01975, EC 1.1.1.35). Catalysed by 3-hydroxyacyl-CoA dehydrogenase / enoyl-CoA hydratase / 3-hydroxybutyryl-CoA epimerase: MU9_2599; 3-hydroxyacyl-CoA dehydrogenase / enoyl-CoA hydratase / 3-hydroxybutyryl-CoA epimerase / enoyl-CoA isomerase: MU9_771.
(28) Acetoacetyl-CoA <=> Acetyl-CoA. 2 Acetyl-CoA <=> CoA + Acetoacetyl-CoA (R00238, EC 2.3.1.16, 2.3.1.9). Catalysed by acetyl-CoA C-acetyltransferase: MU9_369; acetyl-CoA acyltransferase: MU9_2600, MU9_770.

Further reactions:
Hexadecanoic acid <=> Palmitoyl-CoA. ATP + Hexadecanoic acid + CoA <=> AMP + Palmitoyl-CoA + Diphosphate (R01280, EC 6.2.1.3). Catalysed by long-chain-fatty-acid---CoA ligase: MU9_2088, MU9_3071.
(S)-3-Hydroxybutanoyl-CoA <=> (R)-3-Hydroxybutanoyl-CoA (R03276, EC 5.1.2.3). Catalysed by 3-hydroxyacyl-CoA dehydrogenase / enoyl-CoA hydratase / 3-hydroxybutyryl-CoA epimerase: MU9_2599; 3-hydroxyacyl-CoA dehydrogenase / enoyl-CoA hydratase / 3-hydroxybutyryl-CoA epimerase / enoyl-CoA isomerase: MU9_771.
Acyl-carrier protein + Long-chain fatty acid <=> Long-chain acyl-[acyl-carrier protein]. ATP + Long-chain fatty acid + Acyl-carrier protein <=> AMP + Diphosphate + Long-chain acyl-[acyl-carrier protein] (R01406, EC 6.2.1.20). Catalysed by acyl-[acyl-carrier-protein]-phospholipid O-acyltransferase / long-chain-fatty-acid--[acyl-carrier-protein] ligase: MU9_1286.
cis,cis-3,6-Dodecadienoyl-CoA <=> trans,cis-Lauro-2,6-dienoyl-CoA (R04756, EC 5.3.3.8). Catalysed by 3-hydroxyacyl-CoA dehydrogenase / enoyl-CoA hydratase / 3-hydroxybutyryl-CoA epimerase / enoyl-CoA isomerase: MU9_771.
Primary alcohol <=> Aldehyde. Primary alcohol + NAD+ <=> Aldehyde + NADH + H+ (R00623, EC 1.1.1.1). Catalysed by S-(hydroxymethyl)glutathione dehydrogenase / alcohol dehydrogenase: MU9_1071; acetaldehyde dehydrogenase / alcohol dehydrogenase: MU9_2315; alcohol dehydrogenase, propanol-preferring: MU9_3164.
Aldehyde <=> Fatty acid. Aldehyde + NAD+ + H2O <=> Fatty acid + NADH + H+ (R00631, EC 1.2.1.3). Catalysed by aldehyde dehydrogenase (NAD+): MU9_76.

The pathway described above: Fatty acid degradation - Morganella morganii
KEGG pathway mmk00071
Class: Metabolism > Lipid metabolism

Modules complete in this genome:
beta-Oxidation, acyl-CoA synthesis (M00086)
beta-Oxidation (M00087)
